Selenocysteinyl-tRNA(Sec) biosynthesis in Halanaerobium hydrogeniformans

Class: Aminoacyl-tRNA biosynthesis. Proteins placed by automatic annotation (unreviewed entries).

Sub-pathway: L-seryl-tRNA(Sec) from L-serine and tRNA(Sec)
Step 1 of 1: serine--tRNA ligase (EC 6.1.1.11). Genes: serS (Halsa_0023, E4RNI8)
  tRNA(Sec) + L-serine + ATP = L-seryl-tRNA(Sec) + AMP + diphosphate + H(+) [RHEA:42580]
  tRNA(Ser) + L-serine + ATP = L-seryl-tRNA(Ser) + AMP + diphosphate + H(+) [RHEA:12292]
